A KEGG organism pathway
Organism: Alloyangia pacifica (Prokaryotes > Bacteria > Alphaproteobacteria > Alloyangia)
The steps and any description are KEGG's general ones. This genome's genes are matched to them by orthology.
Only part of this genome's gene assignments is listed here.

[Reaction sequence 1]
(1) Uracil <=> 5,6-Dihydrouracil. 5,6-Dihydrouracil + NAD+ <=> Uracil + NADH + H+ (R00977, EC 1.3.1.1). Catalysed by dihydropyrimidine dehydrogenase (NAD+) subunit PreT: CEW88_02690; dihydropyrimidine dehydrogenase (NAD+) subunit PreA: CEW88_02695.
(2) 5,6-Dihydrouracil <=> 3-Ureidopropionate. 5,6-Dihydrouracil + H2O <=> 3-Ureidopropionate (R02269, EC 3.5.2.2). Catalysed by dihydropyrimidinase: hydA (CEW88_02710), hydA (CEW88_23105), hydA (CEW88_23885).
(3) 3-Ureidopropionate => beta-Alanine. 3-Ureidopropionate + H2O <=> beta-Alanine + CO2 + Ammonia (R00905, EC 3.5.1.6). Catalysed by beta-ureidopropionase / N-carbamoyl-L-amino-acid hydrolase: CEW88_02705, CEW88_16805.
(4) New starting compound: Thymine <=> (R)-5,6-Dihydrothymine. (R)-5,6-Dihydrothymine + NAD+ <=> Thymine + NADH + H+ (R11026, EC 1.3.1.1). Catalysed by dihydropyrimidine dehydrogenase (NAD+) subunit PreT: CEW88_02690; dihydropyrimidine dehydrogenase (NAD+) subunit PreA: CEW88_02695.
(5) (R)-5,6-Dihydrothymine <=> (R)-3-Ureidoisobutyrate. (R)-5,6-Dihydrothymine + H2O <=> (R)-3-Ureidoisobutyrate (R03055, EC 3.5.2.2). Catalysed by dihydropyrimidinase: hydA.
(6) (R)-3-Ureidoisobutyrate => (R)-3-Amino-2-methylpropanoate. (R)-3-Ureidoisobutyrate + H2O <=> (R)-3-Amino-2-methylpropanoate + CO2 + Ammonia (R04666, EC 3.5.1.6). Catalysed by beta-ureidopropionase / N-carbamoyl-L-amino-acid hydrolase: CEW88_02705, CEW88_16805.

[Reaction sequence 2]
(1) UDP => dUDP. dUDP + Thioredoxin disulfide + H2O <=> Thioredoxin + UDP (R02018, EC 1.17.4.1). Catalysed by ribonucleoside-diphosphate reductase alpha chain: CEW88_07565, CEW88_13135, CEW88_17020; ribonucleoside-diphosphate reductase beta chain: nrdF (CEW88_17015).
(2) dUDP <=> dUTP. ATP + dUDP <=> ADP + dUTP (R02331, EC 2.7.4.6). Catalysed by nucleoside-diphosphate kinase: CEW88_06380.
(3) dUTP => dUMP. dUTP + H2O <=> dUMP + Diphosphate (R02100, EC 3.6.1.23). Catalysed by dUTP diphosphatase: CEW88_11795.
(4) dUMP => dTMP. dUMP + 5,10-Methylenetetrahydrofolate <=> Dihydrofolate + dTMP (R02101, EC 2.1.1.45). Catalysed by thymidylate synthase: CEW88_15150.
(5) dTMP => dTDP. ATP + dTMP <=> ADP + dTDP (R02094, EC 2.7.4.9). Catalysed by dTMP kinase: tmk (CEW88_05130).
(6) dTDP <=> dTTP. ATP + dTDP <=> ADP + dTTP (R02093, EC 2.7.4.6). Catalysed by nucleoside-diphosphate kinase: CEW88_06380.

[Reaction sequence 3]
(1) UMP <=> UDP. ATP + UMP <=> ADP + UDP (R00158, EC 2.7.4.22). Catalysed by uridylate kinase: CEW88_08390.
(2) UDP <=> UTP. ATP + UDP <=> ADP + UTP (R00156, EC 2.7.4.6). Catalysed by nucleoside-diphosphate kinase: CEW88_06380.
(3) UTP => CTP. ATP + UTP + Ammonia <=> ADP + Orthophosphate + CTP (R00571, EC 6.3.4.2). Catalysed by CTP synthase: CEW88_03520. Alternatively: ATP + UTP + L-Glutamine + H2O <=> ADP + Orthophosphate + CTP + L-Glutamate (R00573, EC 6.3.4.2). Catalysed by CTP synthase: CEW88_03520.
(4) CTP <=> CDP. ATP + CDP <=> ADP + CTP (R00570, EC 2.7.4.6). Catalysed by nucleoside-diphosphate kinase: CEW88_06380.

[Reaction sequence 4]
(1) ADP => dADP. dADP + Thioredoxin disulfide + H2O <=> Thioredoxin + ADP (R02017, EC 1.17.4.1). Catalysed by ribonucleoside-diphosphate reductase alpha chain: CEW88_07565, CEW88_13135, CEW88_17020; ribonucleoside-diphosphate reductase beta chain: nrdF.
(2) dADP => dATP. ATP + dADP <=> ADP + dATP (R01137, EC 2.7.4.6). Catalysed by nucleoside-diphosphate kinase: CEW88_06380.
(3) New starting compound: GDP => dGDP. dGDP + Thioredoxin disulfide + H2O <=> GDP + Thioredoxin (R02019, EC 1.17.4.1). Catalysed by ribonucleoside-diphosphate reductase alpha chain: CEW88_07565, CEW88_13135, CEW88_17020; ribonucleoside-diphosphate reductase beta chain: nrdF.
(4) dGDP => dGTP. ATP + dGDP <=> ADP + dGTP (R01857, EC 2.7.4.6). Catalysed by nucleoside-diphosphate kinase: CEW88_06380.
(5) New starting compound: CDP => dCDP. dCDP + Thioredoxin disulfide + H2O <=> Thioredoxin + CDP (R02024, EC 1.17.4.1). Catalysed by ribonucleoside-diphosphate reductase alpha chain: CEW88_07565, CEW88_13135, CEW88_17020; ribonucleoside-diphosphate reductase beta chain: nrdF.
(6) dCDP <=> dCTP. ATP + dCDP <=> ADP + dCTP (R02326, EC 2.7.4.6). Catalysed by nucleoside-diphosphate kinase: CEW88_06380.
(7) New starting compound: UDP => dUDP. Reaction R02018 (CEW88_07565, CEW88_13135, CEW88_17020, nrdF), as in step 1 of reaction sequence 2.
(8) dUDP <=> dUTP. Reaction R02331 (CEW88_06380), as in step 2 of reaction sequence 2.

[Reaction sequence 5]
(1) L-Glutamine => Carbamoyl phosphate. 2 ATP + L-Glutamine + HCO3- + H2O <=> 2 ADP + Orthophosphate + L-Glutamate + Carbamoyl phosphate (R00575, EC 6.3.5.5). Catalysed by carbamoyl-phosphate synthase large subunit: CEW88_12835; carbamoyl-phosphate synthase small subunit: CEW88_13815.
(2) Carbamoyl phosphate => N-Carbamoyl-L-aspartate. Carbamoyl phosphate + L-Aspartate <=> Orthophosphate + N-Carbamoyl-L-aspartate (R01397, EC 2.1.3.2). Catalysed by aspartate carbamoyltransferase catalytic subunit: CEW88_02060.
(3) N-Carbamoyl-L-aspartate <=> (S)-Dihydroorotate. (S)-Dihydroorotate + H2O <=> N-Carbamoyl-L-aspartate (R01993, EC 3.5.2.3). Catalysed by dihydroorotase: CEW88_02050, CEW88_17670.
(4) (S)-Dihydroorotate <=> Orotate. (S)-Dihydroorotate + Quinone <=> Orotate + Hydroquinone (R01868, EC 1.3.5.2). Catalysed by dihydroorotate dehydrogenase: CEW88_03245.
(5) Orotate + 5-Phospho-alpha-D-ribose 1-diphosphate <=> Orotidine 5'-phosphate. Orotidine 5'-phosphate + Diphosphate <=> Orotate + 5-Phospho-alpha-D-ribose 1-diphosphate (R01870, EC 2.4.2.10). Catalysed by orotate phosphoribosyltransferase: CEW88_17675.
(6) Orotidine 5'-phosphate => UMP. Orotidine 5'-phosphate <=> UMP + CO2 (R00965, EC 4.1.1.23). Catalysed by orotidine-5'-phosphate decarboxylase: pyrF (CEW88_01430).

[Reaction sequence 6 (genes listed for only part of it)]
(1) Uracil => (Z)-3-Ureidoacrylate peracid. Uracil + Reduced FMN + Oxygen <=> (Z)-3-Ureidoacrylate peracid + FMN (R09936, EC 1.14.99.46). Catalysed by pyrimidine oxygenase: rutA (CEW88_14425).
(2) (Z)-3-Ureidoacrylate peracid => (Z)-3-Peroxyaminoacrylate. (Z)-3-Ureidoacrylate peracid + H2O <=> (Z)-3-Peroxyaminoacrylate + Carbamate (R09947, EC 3.5.1.110). Catalysed by ureidoacrylate peracid hydrolase: CEW88_14430.
(3) (Z)-3-Peroxyaminoacrylate <=> Aminoacrylate (R09982). Catalysed by aminoacrylate peracid reductase: rutC (CEW88_14435).
(4) Aminoacrylate => 3-Oxopropanoate. Aminoacrylate + H2O <=> 3-Oxopropanoate + Ammonia (R09983, EC 3.5.1.-). Catalysed by aminoacrylate hydrolase: rutD (CEW88_14440).
(5) 3-Oxopropanoate => 3-Hydroxypropanoate. Reaction R09289.

[Further reactions]
* Uracil => UMP. UMP + Diphosphate <=> Uracil + 5-Phospho-alpha-D-ribose 1-diphosphate (R00966, EC 2.4.2.9). Catalysed by uracil phosphoribosyltransferase: CEW88_14715.
* UMP => Uridine. UMP + H2O <=> Uridine + Orthophosphate (R00963, EC 3.1.3.5). Catalysed by 5'/3'-nucleotidase: CEW88_17750; 5'-nucleotidase / UDP-sugar diphosphatase: CEW88_03230.
* Uracil <=> Pseudouridine 5'-phosphate. Uracil + D-Ribose 5-phosphate <=> Pseudouridine 5'-phosphate + H2O (R01055, EC 4.2.1.70). Catalysed by pseudouridylate synthase: CEW88_07370.
* dUMP => dUDP. ATP + dUMP <=> ADP + dUDP (R02098, EC 2.7.4.9). Catalysed by dTMP kinase: tmk.
* dUMP => Deoxyuridine. dUMP + H2O <=> Deoxyuridine + Orthophosphate (R02102, EC 3.1.3.5, 3.1.3.89). Catalysed by 5'/3'-nucleotidase: CEW88_17750; 5'-nucleotidase: CEW88_00320; 5'-nucleotidase / UDP-sugar diphosphatase: CEW88_03230.
* Deoxyuridine => dUMP. ATP + Deoxyuridine <=> ADP + dUMP (R02099, EC 2.7.1.21). Catalysed by thymidine kinase: CEW88_02865.
* Deoxyuridine <=> Uracil. Deoxyuridine + Orthophosphate <=> Uracil + 2-Deoxy-D-ribose 1-phosphate (R02484, EC 2.4.2.4). Catalysed by thymidine phosphorylase: CEW88_14700.
* dTMP => Thymidine. dTMP + H2O <=> Thymidine + Orthophosphate (R01569, EC 3.1.3.5, 3.1.3.89). Catalysed by 5'/3'-nucleotidase: CEW88_17750; 5'-nucleotidase: CEW88_00320; 5'-nucleotidase / UDP-sugar diphosphatase: CEW88_03230.
* Thymidine => dTMP. ATP + Thymidine <=> ADP + dTMP (R01567, EC 2.7.1.21). Catalysed by thymidine kinase: CEW88_02865.
* Thymidine <=> Thymine + 2-Deoxy-D-ribose 1-phosphate. Thymidine + Orthophosphate <=> Thymine + 2-Deoxy-D-ribose 1-phosphate (R01570, EC 2.4.2.4). Catalysed by thymidine phosphorylase: CEW88_14700.
* dTTP => dTMP. dTTP + H2O <=> dTMP + Diphosphate (R11323, EC 3.6.1.9). Catalysed by nucleoside triphosphate diphosphatase: CEW88_09520.
* Ureidoacrylate => Aminoacrylate + Carbamate. Ureidoacrylate + H2O <=> Aminoacrylate + Carbamate (R09980, EC 3.5.1.110). Catalysed by ureidoacrylate peracid hydrolase: CEW88_14430.
* UTP => UMP. UTP + H2O <=> UMP + Diphosphate (R00662, EC 3.6.1.9). Catalysed by nucleoside triphosphate diphosphatase: CEW88_09520.
* UTP => 3',5'-Cyclic UMP. UTP <=> 3',5'-Cyclic UMP + Diphosphate (R12998, EC 4.6.1.26). Catalysed by uridylate cyclase: CEW88_04790.
* CTP => CMP. CTP + H2O <=> CMP + Diphosphate (R00515, EC 3.6.1.9). Catalysed by nucleoside triphosphate diphosphatase: CEW88_09520.
* Cytosine => Uracil. Cytosine + H2O <=> Uracil + Ammonia (R00974, EC 3.5.4.1). Catalysed by cytosine/creatinine deaminase: CEW88_05565, CEW88_09840, CEW88_16615, CEW88_20410.
* CMP => Cytidine. CMP + H2O <=> Cytidine + Orthophosphate (R00511, EC 3.1.3.5). Catalysed by 5'/3'-nucleotidase: CEW88_17750; 5'-nucleotidase / UDP-sugar diphosphatase: CEW88_03230.
* CMP <=> CDP. ATP + CMP <=> ADP + CDP (R00512, EC 2.7.4.25). Catalysed by CMP/dCMP kinase: CEW88_14645.
* dCMP => Deoxycytidine. dCMP + H2O <=> Deoxycytidine + Orthophosphate (R01664, EC 3.1.3.5, 3.1.3.89). Catalysed by 5'/3'-nucleotidase: CEW88_17750; 5'-nucleotidase: CEW88_00320; 5'-nucleotidase / UDP-sugar diphosphatase: CEW88_03230.
* dCMP <=> dCDP. ATP + dCMP <=> ADP + dCDP (R01665, EC 2.7.4.25). Catalysed by CMP/dCMP kinase: CEW88_14645.
* 2'-Deoxy-5-hydroxymethylcytidine-5'-diphosphate => 2'-Deoxy-5-hydroxymethylcytidine-5'-triphosphate. 2'-Deoxy-5-hydroxymethylcytidine-5'-diphosphate + ATP <=> 2'-Deoxy-5-hydroxymethylcytidine-5'-triphosphate + ADP (R00139, EC 2.7.4.6). Catalysed by nucleoside-diphosphate kinase: CEW88_06380.
* Deoxycytidine => Deoxyuridine. Deoxycytidine + H2O <=> Deoxyuridine + Ammonia (R02485, EC 3.5.4.5). Catalysed by cytidine deaminase: CEW88_14695.
* dCTP => dUTP. dCTP + H2O <=> dUTP + Ammonia (R02325, EC 3.5.4.13). Catalysed by dCTP deaminase: CEW88_06610.
* Cytidine => Uridine. Cytidine + H2O <=> Uridine + Ammonia (R01878, EC 3.5.4.5). Catalysed by cytidine deaminase: CEW88_14695.
* 5-Methylcytosine => Thymine. 5-Methylcytosine + H2O <=> Thymine + Ammonia (R01411, EC 3.5.4.1). Catalysed by cytosine/creatinine deaminase: CEW88_05565, CEW88_09840, CEW88_16615, CEW88_20410.
* 2',3'-Cyclic UMP => 3'-UMP. 2',3'-Cyclic UMP + H2O <=> 3'-UMP (R03538, EC 3.1.4.16). Catalysed by 2',3'-cyclic-nucleotide 2'-phosphodiesterase / 3'-nucleotidase: CEW88_10795; 2',3'-cyclic-nucleotide 2'-phosphodiesterase: CEW88_04565.
* 3'-UMP => Uridine. 3'-UMP + H2O <=> Uridine + Orthophosphate (R01877, EC 3.1.3.6). Catalysed by 2',3'-cyclic-nucleotide 2'-phosphodiesterase / 3'-nucleotidase: CEW88_10795; 5'/3'-nucleotidase: CEW88_17750.
* 2',3'-Cyclic CMP => 3'-CMP. 2',3'-Cyclic CMP + H2O <=> 3'-CMP (R03929, EC 3.1.4.16). Catalysed by 2',3'-cyclic-nucleotide 2'-phosphodiesterase / 3'-nucleotidase: CEW88_10795; 2',3'-cyclic-nucleotide 2'-phosphodiesterase: CEW88_04565.
* 3'-CMP => Cytidine. 3'-CMP + H2O <=> Cytidine + Orthophosphate (R02370, EC 3.1.3.6). Catalysed by 2',3'-cyclic-nucleotide 2'-phosphodiesterase / 3'-nucleotidase: CEW88_10795; 5'/3'-nucleotidase: CEW88_17750.

The pathway described above: Pyrimidine metabolism - Alloyangia pacifica
KEGG pathway ypac00240
Class: Metabolism > Nucleotide metabolism

[Modules complete in this genome]
* Pyrimidine degradation, uracil => beta-alanine, thymine => 3-aminoisobutanoate (M00046)
* Pyrimidine ribonucleotide biosynthesis, UMP => UDP/UTP,CDP/CTP (M00052)
* Deoxyribonucleotide biosynthesis, ADP/GDP/CDP/UDP => dATP/dGTP/dCTP/dUTP (M00053)
* Pyrimidine deoxyribonucleotide biosynthesis, UDP => dTTP (M00938)
